3-deoxy-D-manno-octulosonate biosynthesis in Vibrio nigripulchritudo

Class: Carbohydrate biosynthesis. Proteins placed by automatic annotation (unreviewed entries).

Sub-pathway: 3-deoxy-D-manno-octulosonate from D-ribulose 5-phosphate
Step 2 of 3: 3-deoxy-8-phosphooctulonate synthase (EC 2.5.1.55). Genes: kdsA (VIBNI_A2676, U4KDW4)
  D-arabinose 5-phosphate + phosphoenolpyruvate + H2O = 3-deoxy-alpha-D-manno-2-octulosonate-8-phosphate + phosphate [RHEA:14053]
